# Glutathione metabolism - Listeria monocytogenes L312 (serotype 4b)
KEGG pathway lmol00480
Organism: Listeria monocytogenes L312 (serotype 4b) (Prokaryotes > Bacteria > Bacilli > Listeria)
Genes are placed on KEGG's reference pathway by orthology. The organism may not use every step.
Class: Metabolism > Metabolism of other amino acids

Glutathione biosynthesis, glutamate => glutathione (module M00118, partly present)
(1) L-Glutamate => gamma-L-Glutamyl-L-cysteine. ATP + L-Glutamate + L-Cysteine <=> ADP + Orthophosphate + gamma-L-Glutamyl-L-cysteine (R00894, EC 6.3.2.2). Catalysed by glutamate---cysteine ligase: gshAB (LMOL312_2738).
(2) gamma-L-Glutamyl-L-cysteine => Glutathione. ATP + gamma-L-Glutamyl-L-cysteine + Glycine <=> ADP + Orthophosphate + Glutathione (R00497, EC 6.3.2.3). Catalysed by glutamate---cysteine ligase / glutathione synthase: gshAB.

Further reactions
- NADPH + Glutathione disulfide => NADP+ + Glutathione. 2 Glutathione + NADP+ <=> Glutathione disulfide + NADPH + H+ (R00115, EC 1.8.1.7). Catalysed by glutathione reductase (NADPH): gor (LMOL312_0908), gshR (LMOL312_1431).
- Glutathione => Glutathione disulfide. Hydrogen peroxide + 2 Glutathione <=> Glutathione disulfide + 2 H2O (R00274, EC 1.11.1.9). Catalysed by glutathione peroxidase: bsaA (LMOL312_0984).
- NADP+ => NADPH. Isocitrate + NADP+ <=> 2-Oxoglutarate + CO2 + NADPH + H+ (R00267, EC 1.1.1.42). Catalysed by isocitrate dehydrogenase: citC (LMOL312_1566).
- NADP+ => NADPH. 6-Phospho-D-gluconate + NADP+ <=> D-Ribulose 5-phosphate + CO2 + NADPH + H+ (R01528, EC 1.1.1.44). Catalysed by 6-phosphogluconate dehydrogenase: gnd (LMOL312_1373).
- NADP+ => NADPH. beta-D-Glucose 6-phosphate + NADP+ <=> D-Glucono-1,5-lactone 6-phosphate + NADPH + H+ (R02736, EC 1.1.1.363, 1.1.1.49). Catalysed by glucose-6-phosphate 1-dehydrogenase: zwf (LMOL312_1981).
